Menaquinone biosynthesis in Xanthomonas pisi

Class: Quinol/quinone metabolism. Proteins placed by automatic annotation (unreviewed entries).

Sub-pathway: menaquinol from 1,4-dihydroxy-2-naphthoate
Step 2 of 2: demethylmenaquinone methyltransferase (EC 2.1.1.163); 2-methoxy-6-polyprenyl-1,4-benzoquinol methylase (EC 2.1.1.201). Genes: ubiE (XpiCFBP4643_17165, A0A2S7CZX8)
  a 2-demethylmenaquinol + S-adenosyl-L-methionine = a menaquinol + S-adenosyl-L-homocysteine + H(+) [RHEA:42640]
  a 2-methoxy-6-(all-trans-polyprenyl)benzene-1,4-diol + S-adenosyl-L-methionine = a 5-methoxy-2-methyl-3-(all-trans-polyprenyl)benzene-1,4-diol + S-adenosyl-L-homocysteine + H(+) [RHEA:28286]
